UMP biosynthesis via de novo pathway in Acetobacter vaccinii

Class: Pyrimidine metabolism. Proteins placed by automatic annotation (unreviewed entries).

Sub-pathway: (S)-dihydroorotate from bicarbonate
Step 1 of 3: carbamoyl-phosphate synthase (glutamine-hydrolyzing) (EC 6.3.5.5); glutaminase (EC 3.5.1.2). Genes: carA (FLP30_00215, A0A5C1YJF2)
  hydrogencarbonate + L-glutamine + 2 ATP + H2O = carbamoyl phosphate + L-glutamate + 2 ADP + phosphate + 2 H(+) [RHEA:18633]
  L-glutamine + H2O = L-glutamate + NH4(+) [RHEA:15889]
Step 1 of 3: carbamoyl-phosphate synthase (glutamine-hydrolyzing) (EC 6.3.5.5); carbamoyl-phosphate synthase (ammonia) (EC 6.3.4.16). Genes: carB (FLP30_00220, A0A5C1YMP3)
  hydrogencarbonate + L-glutamine + 2 ATP + H2O = carbamoyl phosphate + L-glutamate + 2 ADP + phosphate + 2 H(+) [RHEA:18633]
  hydrogencarbonate + NH4(+) + 2 ATP = carbamoyl phosphate + 2 ADP + phosphate + 2 H(+) [RHEA:18029]
Step 2 of 3: aspartate carbamoyltransferase (EC 2.1.3.2). Genes: pyrB (FLP30_01340, A0A5C1YMW6)
  carbamoyl phosphate + L-aspartate = N-carbamoyl-L-aspartate + phosphate + H(+) [RHEA:20013]

Sub-pathway: orotate from (S)-dihydroorotate (quinone route)
Step 1 of 1: dihydroorotate dehydrogenase (quinone) (EC 1.3.5.2). Genes: FLP30_02585 (A0A5C1YNB7)
  (S)-dihydroorotate + a quinone = orotate + a quinol [RHEA:30187]

Sub-pathway: UMP from orotate
Step 1 of 2: orotate phosphoribosyltransferase (EC 2.4.2.10). Genes: pyrE (FLP30_12495, A0A5C1YRY8)
  orotidine 5'-phosphate + diphosphate = orotate + 5-phospho-alpha-D-ribose 1-diphosphate [RHEA:10380]
Step 2 of 2: orotidine-5'-phosphate decarboxylase (EC 4.1.1.23). Genes: pyrF (FLP30_07790, A0A5C1YQ17)
  orotidine 5'-phosphate + H(+) = UMP + CO2 [RHEA:11596]
